RNA biosynthesis > RNA polymerase II-dependent transcription > transcription elongation > SPT6-IWS1 transcription elongation complex > component SPT6
Tarenaya hassleriana, MapMan bin assignment (PLAZA 5.0)

Identifier: 15.3.5.4.1
Parent bin: RNA biosynthesis > RNA polymerase II-dependent transcription > transcription elongation > SPT6-IWS1 transcription elongation complex

Genes assigned to this bin (1):
- THA.LOC104805690
